Organism: Kitasatospora cineracea. Proteins placed by automatic annotation (unreviewed entries).

Sub-pathway: glycine from L-serine
Step 1 of 1: glycine hydroxymethyltransferase (EC 2.1.2.1). Genes: glyA (EDD38_0889, A0A3N4RH00), glyA (EDD38_0814, A0A3N4S0Q1), glyA (EDD38_5167, A0A3N4S8D5)
  (6R)-5,10-methylene-5,6,7,8-tetrahydrofolate + glycine + H2O = (6S)-5,6,7,8-tetrahydrofolate + L-serine [RHEA:15481]

Pathway: glycine biosynthesis (amino-acid biosynthesis) in Kitasatospora cineracea.
